Organism: Olea europaea
Source: MapMan bin assignment (PLAZA 5.0)

Genes assigned to this bin (1):
- Oeu044560.1

MapMan bin: RNA processing > organelle machinery > RNA modification > C-to-U RNA editing > PPR-type RNA editing factor activities > RNA editing factor (CRR28)
Identifier: 16.11.3.3.4.46
Parent bin: RNA processing > organelle machinery > RNA modification > C-to-U RNA editing > PPR-type RNA editing factor activities
